Organism: Haladaptatus paucihalophilus DX253. Proteins placed by automatic annotation (unreviewed entries).

Sub-pathway: AMP from IMP
Step 1 of 2: adenylosuccinate synthase (EC 6.3.4.4). Genes: purA (SAMN05444342_0693, A0A1M6PZ91)
  IMP + L-aspartate + GTP = N(6)-(1,2-dicarboxyethyl)-AMP + GDP + phosphate + 2 H(+) [RHEA:15753]
Step 2 of 2: adenylosuccinate lyase (EC 4.3.2.2). Genes: SAMN05444342_2273 (E7QTE2)
  (2S)-2-[5-amino-1-(5-phospho-beta-D-ribosyl)imidazole-4-carboxamido]succinate = 5-amino-1-(5-phospho-beta-D-ribosyl)imidazole-4-carboxamide + fumarate [RHEA:23920]
  N(6)-(1,2-dicarboxyethyl)-AMP = fumarate + AMP [RHEA:16853]

Pathway: AMP biosynthesis via de novo pathway (purine metabolism) in Haladaptatus paucihalophilus DX253.
